One subsystem of AGORA2 Klebsiella oxytoca ERR2221335, a genome-scale metabolic model of Klebsiella oxytoca ERR2221335, version 2.01: 8 reactions and 11 genes.
Reactions are grouped by the subsystem they have in other AGORA2 strains.

- Acetyl-CoA + Butanoyl-CoA <=> 3-Oxohexanoyl-CoA + CoA in the cytoplasm. acetyl-CoA C-acyltransferase (butanoyl-CoA) (r) (EC 2.3.1.16), encoded by ERR2221335.contigs.RAST.CDS.865 or ERR2221335.contigs.RAST.CDS.3580 or ERR2221335.contigs.RAST.CDS.3534 or ERR2221335.contigs.RAST.CDS.3292 or ERR2221335.contigs.RAST.CDS.865 or ERR2221335.contigs.RAST.CDS.5308 or ERR2221335.contigs.RAST.CDS.3580 or ERR2221335.contigs.RAST.CDS.3534 or ERR2221335.contigs.RAST.CDS.3292 or ERR2221335.contigs.RAST.CDS.4827. MetaNetX MNXR343.
- Acetyl-CoA + Hexanoyl-CoA (n-C6:0CoA) <=> 3-Oxooctanoyl-CoA + CoA in the cytoplasm. acetyl-CoA C-acyltransferase (hexanoyl-CoA) (r) (EC 2.3.1.16), encoded by ERR2221335.contigs.RAST.CDS.3534 or ERR2221335.contigs.RAST.CDS.3292 or ERR2221335.contigs.RAST.CDS.3580 or ERR2221335.contigs.RAST.CDS.865. MetaNetX MNXR344.
- Acetyl-CoA + Octanoyl-CoA (n-C8:0CoA) <=> 3-Oxodecanoyl-CoA + CoA in the cytoplasm. acetyl-CoA C-acyltransferase (octanoyl-CoA) (r) (EC 2.3.1.16), encoded by ERR2221335.contigs.RAST.CDS.3534 or ERR2221335.contigs.RAST.CDS.3292 or ERR2221335.contigs.RAST.CDS.3580 or ERR2221335.contigs.RAST.CDS.865. MetaNetX MNXR345.
- Acetyl-CoA + Decanoyl-CoA (n-C10:0CoA) <=> 3-Oxododecanoyl-CoA + CoA in the cytoplasm. acetyl-CoA C-acyltransferase (decanoyl-CoA) (r) (EC 2.3.1.16), encoded by ERR2221335.contigs.RAST.CDS.3534 or ERR2221335.contigs.RAST.CDS.3292 or ERR2221335.contigs.RAST.CDS.3580 or ERR2221335.contigs.RAST.CDS.865. MetaNetX MNXR346.
- Acetyl-CoA + Dodecanoyl-CoA (n-C12:0CoA) <=> 3-Oxotetradecanoyl-CoA + CoA in the cytoplasm. acetyl-CoA C-acyltransferase (dodecanoyl-CoA) (r) (EC 2.3.1.16), encoded by ERR2221335.contigs.RAST.CDS.3580 or ERR2221335.contigs.RAST.CDS.3292 or ERR2221335.contigs.RAST.CDS.3534 or ERR2221335.contigs.RAST.CDS.865. MetaNetX MNXR347.
- Acetyl-CoA + Tetradecanoyl-CoA (n-C14:0CoA) <=> 3-oxopalmitoyl-CoA(4-) + CoA in the cytoplasm. acetyl-CoA C-acyltransferase (tetradecanoyl-CoA) (r) (EC 2.3.1.16), encoded by ERR2221335.contigs.RAST.CDS.3580 or ERR2221335.contigs.RAST.CDS.3534 or ERR2221335.contigs.RAST.CDS.3292 or ERR2221335.contigs.RAST.CDS.865. MetaNetX MNXR348.
- acyl carrier protein + Acetyl-CoA <=> Acetyl-ACP + CoA in the cytoplasm. Acetyl Coenzyme A Acp Transacylase (EC 2.3.1.38), encoded by (ERR2221335.contigs.RAST.CDS.3780 or ERR2221335.contigs.RAST.CDS.3837) and ERR2221335.contigs.RAST.CDS.3841. MetaNetX MNXR35617.
- acyl carrier protein + Malonyl-CoA <=> CoA + Malonyl-[acyl-carrier protein] in the cytoplasm. Malonyl Coenzyme A-Acp Transacylase (EC 2.3.1.85), encoded by ERR2221335.contigs.RAST.CDS.5292 or ERR2221335.contigs.RAST.CDS.3840. MetaNetX MNXR35619.

Subsystem: Fatty acid oxidation